Ribosome - Kingella kingae
KEGG pathway kki03010
Organism: Kingella kingae (Prokaryotes > Bacteria > Betaproteobacteria > Kingella)
Genes are placed on KEGG's reference pathway by orthology. The organism may not use every step.
Only part of this genome's gene assignments is listed here.
Class: Genetic Information Processing > Translation

Genes
* KKKWG1_23s_rRNA_4: ribosomal RNA 23S ribosomal RNA [K01980]
* rplA (KKKWG1_0389): large subunit ribosomal protein L1 [K02863]
* rplJ (KKKWG1_0390): large subunit ribosomal protein L10 [K02864]
* rplK (KKKWG1_0388): large subunit ribosomal protein L11 [K02867]
* rplM (KKKWG1_0465): large subunit ribosomal protein L13 [K02871]
* rplN (KKKWG1_0216): large subunit ribosomal protein L14 [K02874]
* rplO (KKKWG1_0207): large subunit ribosomal protein L15 [K02876]
* rplP (KKKWG1_0219): large subunit ribosomal protein L16 [K02878]
* rplQ (KKKWG1_0200): large subunit ribosomal protein L17 [K02879]
* rplR (KKKWG1_0210): large subunit ribosomal protein L18 [K02881]
* rplS (KKKWG1_0418): large subunit ribosomal protein L19 [K02884]
* rplB (KKKWG1_0223): large subunit ribosomal protein L2 [K02886]
* rplT (KKKWG1_1885): large subunit ribosomal protein L20 [K02887]
* rplU (KKKWG1_0268): large subunit ribosomal protein L21 [K02888]
* rplV (KKKWG1_0221): large subunit ribosomal protein L22 [K02890]
* rplW (KKKWG1_0224): large subunit ribosomal protein L23 [K02892]
* rplX (KKKWG1_0215): large subunit ribosomal protein L24 [K02895]
* rplY (KKKWG1_1835): large subunit ribosomal protein L25 [K02897]
* rpmA (KKKWG1_0267): large subunit ribosomal protein L27 [K02899]
* rpmB (KKKWG1_0161): large subunit ribosomal protein L28 [K02902]
* rpmC (KKKWG1_0218): large subunit ribosomal protein L29 [K02904]
* rplC (KKKWG1_0226): large subunit ribosomal protein L3 [K02906]
* rpmD (KKKWG1_0208): large subunit ribosomal protein L30 [K02907]
* rpmE (KKKWG1_0187): large subunit ribosomal protein L31 [K02909]
* rpmE (KKKWG1_1064): large subunit ribosomal protein L31 [K02909]
* rpmF (KKKWG1_2162): large subunit ribosomal protein L32 [K02911]
* rpmG (KKKWG1_0160): large subunit ribosomal protein L33 [K02913]
* rpmH (KKKWG1_0132): large subunit ribosomal protein L34 [K02914]
* rpmI (KKKWG1_1884): large subunit ribosomal protein L35 [K02916]
* rplD (KKKWG1_0225): large subunit ribosomal protein L4 [K02926]
* rplE (KKKWG1_0214): large subunit ribosomal protein L5 [K02931]
* rplF (KKKWG1_0211): large subunit ribosomal protein L6 [K02933]
* rplL (KKKWG1_0391): large subunit ribosomal protein L7/L12 [K02935]
* rplI (KKKWG1_1501): large subunit ribosomal protein L9 [K02939]
* rpsA (KKKWG1_1038): small subunit ribosomal protein S1 [K02945]
* rpsJ (KKKWG1_0227): small subunit ribosomal protein S10 [K02946]
* rpsK (KKKWG1_0203): small subunit ribosomal protein S11 [K02948]
* rpsL (KKKWG1_0232): small subunit ribosomal protein S12 [K02950]
* rpsM (KKKWG1_0204): small subunit ribosomal protein S13 [K02952]
* rpsN (KKKWG1_0213): small subunit ribosomal protein S14 [K02954]
* rpsO (KKKWG1_0423): small subunit ribosomal protein S15 [K02956]
* rpsP (KKKWG1_0415): small subunit ribosomal protein S16 [K02959]
* rpsQ (KKKWG1_0217): small subunit ribosomal protein S17 [K02961]
* rpsR (KKKWG1_1502): small subunit ribosomal protein S18 [K02963]
* rpsS (KKKWG1_0222): small subunit ribosomal protein S19 [K02965]
* rpsB (KKKWG1_0258): small subunit ribosomal protein S2 [K02967]
* rpsT (KKKWG1_0847): small subunit ribosomal protein S20 [K02968]
* rpsU (KKKWG1_1984): small subunit ribosomal protein S21 [K02970]
* rpsC (KKKWG1_0220): small subunit ribosomal protein S3 [K02982]
* rpsD (KKKWG1_0202): small subunit ribosomal protein S4 [K02986]
* rpsE (KKKWG1_0209): small subunit ribosomal protein S5 [K02988]
* rpsF (KKKWG1_1504): small subunit ribosomal protein S6 [K02990]
* rpsG (KKKWG1_0231): small subunit ribosomal protein S7 [K02992]
* rpsH (KKKWG1_0212): small subunit ribosomal protein S8 [K02994]
* rpsI (KKKWG1_0464): small subunit ribosomal protein S9 [K02996]
